Protein homeostasis > proteolysis > serine-type peptidase activities > chloroplast Clp-type protease complex > adaptor component ClpS
Utricularia gibba, MapMan bin assignment (PLAZA 5.0)

Identifier: 19.4.2.9.6
Parent bin: Protein homeostasis > proteolysis > serine-type peptidase activities > chloroplast Clp-type protease complex

Genes assigned to this bin (2):
- unitig_21.g20429
- unitig_744.g24407
